Gut microbiome atlas model msp_1145: Chloroalkane and chloroalkene degradation
Organism: unclassified Lachnospiraceae (metagenomic species pangenome msp_1145)
8 reactions.
The model file names no subsystems; reactions are grouped by the subsystem or pathway that their identifiers have in BiGG, VMH, KEGG or MetaCyc, so a group may be only a fragment of its pathway.

- H2O + Dutch liquid ⇌ H+ + Cl- + 2-Chloroethanol in the cytosol. 1,2-Dichloroethane halidohydrolase (EC 3.8.1.5), no gene assigned.
- H2O + trans-1,3-Dichloropropene ⇌ H+ + Cl- + trans-3-Chloro-2-propene-1-ol in the cytosol. trans-1,3-Dichloropropene chlorohydrolase (EC 3.8.1.5), no gene assigned.
- H2O + cis-1,3-Dichloropropene ⇌ H+ + Cl- + cis-3-Chloro-2-propene-1-ol in the cytosol. cis-1,3-Dichloropropene chlorohydrolase (EC 3.8.1.5), no gene assigned.
- NAD + cis-3-Chloro-2-propene-1-ol ⇌ NADH + H+ + cis-3-Chloroallyl aldehyde in the cytosol. cis-3-Chloro-2-propene-1-ol:NAD+ oxidoreductase (EC 1.1.1.1), no gene assigned.
- H2O + cis-3-Chloroallyl aldehyde → 3 H+ + cis-3-Chloroacrylic acid in the cytosol. rxn06890 (EC 1.2.1.3), no gene assigned.
- NAD + trans-3-Chloro-2-propene-1-ol ⇌ NADH + H+ + 3-Chloroallyl aldehyde in the cytosol. trans-3-Chloro-2-propene-1-ol:NAD+ oxidoreductase (EC 1.1.1.1), no gene assigned.
- H2O + 3-Chloroallyl aldehyde → 3 H+ + trans-3-Chloroacrylic acid in the cytosol. rxn03552 (EC 1.2.1.3), no gene assigned.
- H2O + NAD + 2-Chloroethanal → NADH + 2 H+ + Chloroacetic acid in the cytosol. Chloroacetaldehyde:NAD+ oxidoreductase (EC 1.2.1.3), no gene assigned.